A KEGG organism pathway
Organism: Corynebacterium aquatimens (Prokaryotes > Bacteria > Actinomycetota > Corynebacterium)
The steps and any description are KEGG's general ones. This genome's genes are matched to them by orthology.

## Genes
* ssb1 (CAQUA_02620): Single-stranded DNA-binding protein [K03111]
* ssb2 (CAQUA_10980): Single-stranded DNA-binding protein [K03111]
* recF (CAQUA_00020): DNA replication and repair protein RecF [K03629]
* recO (CAQUA_03315): DNA repair protein RecO [K03584]
* recR (CAQUA_00775): Recombination protein RecR [K06187]
* CAQUA_04695: recombinase A [K03553]
* polA (CAQUA_06300): DNA polymerase I [K02335; EC 2.7.7.7]
* ruvA (CAQUA_05145): Holliday junction ATP-dependent DNA helicase RuvA [K03550]
* ruvB (CAQUA_05150): Holliday junction ATP-dependent DNA helicase RuvB [K03551; EC 5.6.2.4]
* ruvC (CAQUA_05140): Crossover junction endodeoxyribonuclease RuvC [K01159; EC 3.1.21.10]
* CAQUA_00130: Divergent AAA domain protein [K03655; EC 5.6.2.4]
* recG (CAQUA_06460): ATP-dependent DNA helicase RecG [K03655; EC 5.6.2.4]
* CAQUA_08295: Divergent AAA domain protein [K03655; EC 5.6.2.4]
* CAQUA_08365: Divergent AAA domain protein [K03655; EC 5.6.2.4]
* CAQUA_09495: Divergent AAA domain protein [K03655; EC 5.6.2.4]
* dnaE1 (CAQUA_04025): DNA polymerase III subunit alpha [K02337; EC 2.7.7.7]
* dnaN (CAQUA_00015): DNA polymerase III subunit beta [K02338; EC 2.7.7.7]
* dnaX1 (CAQUA_00765): DNA polymerase III subunit tau [K02343; EC 2.7.7.7]
* CAQUA_03125: hypothetical protein [K02340; EC 2.7.7.7]
* dnaX2 (CAQUA_01020): DNA polymerase III subunit tau [K02341; EC 2.7.7.7]
* CAQUA_00790: DNA polymerase III subunit epsilon [K02342; EC 2.7.7.7]
* polC (CAQUA_04080): DNA polymerase III PolC-type [K02342; EC 2.7.7.7]
* CAQUA_06780: DNA polymerase III subunit epsilon [K02342; EC 2.7.7.7]
* priA (CAQUA_05380): Primosomal protein N' [K04066; EC 5.6.2.4]

Name of this pathway: Homologous recombination - Corynebacterium aquatimens
KEGG pathway caqm03440
Class: Genetic Information Processing > Replication and repair
